Amino acid metabolism > biosynthesis > aspartate family > aspartate-derived amino acids > methionine > transsulfuration pathway > cystathionine beta-lyase
Oryza sativa ssp. indica, MapMan bin assignment (PLAZA 5.0)

Identifier: 4.1.2.2.6.1.2
Parent bin: Amino acid metabolism > biosynthesis > aspartate family > aspartate-derived amino acids > methionine > transsulfuration pathway

Genes assigned to this bin (1):
- OsR498G0611712100.01
